D-ribose degradation in Vibrio galatheae

Class: Carbohydrate metabolism. Proteins placed by automatic annotation (unreviewed entries).

Sub-pathway: D-ribose 5-phosphate from beta-D-ribopyranose
Step 1 of 2: D-ribose pyranase (EC 5.4.99.62). Genes: rbsD (TW81_10245, A0A0F4NJT5)
  beta-D-ribopyranose = beta-D-ribofuranose [RHEA:25432]
Step 2 of 2: ribokinase (EC 2.7.1.15). Genes: rbsK (TW81_10265, A0A0F4NKU0)
  D-ribose + ATP = D-ribose 5-phosphate + ADP + H(+) [RHEA:13697]
